Tryptophan metabolism in unclassified Muribaculaceae (metagenomic species pangenome msp_0753)
Subsystem of Gut microbiome atlas model msp_0753, a genome-scale metabolic model of unclassified Muribaculaceae (metagenomic species pangenome msp_0753). It holds 7 reactions.
The model file names no subsystems; reactions are grouped by the subsystem or pathway that their identifiers have in BiGG, VMH, KEGG or MetaCyc, so a group may be only a fragment of its pathway.

- H2O + Formylanthranilate <=> Formate + H+ + Anthranilate in the cytosol. N-Formylanthranilate amidohydrolase (EC 3.5.1.9), no gene assigned.
- H2O + N-Formylkynurenine <=> Formate + H+ + L-Kynurenine in the cytosol. N-Formyl-L-kynurenine amidohydrolase (EC 3.5.1.9), no gene assigned.
- H2O + 5-Hydroxy-N-formylkynurenine <=> Formate + H+ + 5-Hydroxykynurenine in the cytosol. Aryl-formylamine amidohydrolase (EC 3.5.1.9), no gene assigned.
- H2O + NAD + Indoleacetaldehyde => NADH + 2 H+ + Indoleacetate in the cytosol. Indole-3-acetaldehyde:NAD+ oxidoreductase (EC 1.2.1.3), no gene assigned.
- 2 H2O + 3-Indoleacetonitrile <=> NH3 + Indoleacetate in the cytosol. 3-Indoleacetonitrile aminohydrolase (EC 3.5.5.1), no gene assigned.
- H2O + Indole-3-acetamide => NH3 + Indoleacetate in the cytosol. Indole-3-acetamide amidohydrolase (EC 3.5.1.4), no gene assigned.
- H2O + NAD + 5-Hydroxyindoleacetaldehyde => NADH + 2 H+ + 5-Hydroxyindoleacetate in the cytosol. 5-Hydroxyindoleacetaldehyde:NAD+ oxidoreductase (EC 1.2.1.3), no gene assigned.